# Base excision repair - Aeropyrum pernix
KEGG pathway ape03410
Organism: Aeropyrum pernix (Prokaryotes > Archaea > Thermoproteota > Aeropyrum)
Derived from the reference map by orthology, which does not show that the pathway is active here.
Class: Genetic Information Processing > Replication and repair

Base excision repair (BER) is the predominant DNA damage repair pathway for the processing of small base lesions, derived from oxidation and alkylation damages. BER is normally defined as DNA repair initiated by lesion-specific DNA glycosylases and completed by either of the two sub-pathways: short-patch BER where only one nucleotide is replaced and long-patch BER where 2-13 nucleotides are replaced. Each sub-pathway of BER relies on the formation of protein complexes that assemble at the site of the DNA lesion and facilitate repair in a coordinated fashion. This process of complex formation appears to provide an increase in specificity and efficiency to the BER pathway, thereby facilitating the maintenance of genome integrity by preventing the accumulation of highly toxic repair intermediates.

[Genes]
- nth (APE_0150.1): endonuclease III [K10773; EC 3.2.2.-, 4.2.99.18]
- APE_0875.1: U/G and T/G mismatch-specific DNA glycosylase [K03575; EC 3.2.2.31]
- APE_2247: 3-methyladenine DNA glycosylase [K03652; EC 3.2.2.21]
- APE_0162: DNA polymerase sliding clamp A [K04802]
- APE_0441.1: DNA polymerase sliding clamp B2 [K04802]
- APE_2182: DNA polymerase sliding clamp B1 [K04802]
- fen (APE_0115.1): flap structure-specific endonuclease [K04799; EC 3.1.-.-]
- APE_1094.1: ADP-dependent DNA ligase [K10747; EC 6.5.1.1, 6.5.1.6, 6.5.1.7]
- APE_0275.1: hypothetical protein [K01247; EC 3.2.2.21]
- APE_0427.1: uracil-DNA glycosylase [K21929; EC 3.2.2.27]
- APE_2104.1: endonuclease IV [K01151; EC 3.1.21.2]
